23S rRNA modification in Thermomonospora curvata DSM 43183

Genome GCF_000024385.1 (Actinomycetota); 2 of 12 orthologous groups present.

- RlmN, 23S rRNA A2503 and tRNA A37 adenine C2-methylase RlmN (COG0820; EC 2.1.1.192): TCUR_RS16765 (WP_012853726.1, 388 aa)
- RluA, 23S rRNA- or tRNA-specific pseudouridine synthase RluA (COG0564; EC 5.4.99.28;EC 5.4.99.29): TCUR_RS14355 (WP_012853239.1, 309 aa)
Not found in this genome: RlmE (COG0293), RlmF (COG3129), RlmH (COG1576), RlmJ (COG2961), RlmK (COG1092), RlmL (COG0116), RlmM (COG2933), RlhA (COG0826), MrnC (COG1939), YhaM (COG3481)
